Glycerophospholipid metabolism in Thermanaerovibrio velox DSM 12556

Class: Membrane lipid metabolism. Proteins placed by automatic annotation (unreviewed entries).

Member: glycerol-3-phosphate dehydrogenase [NAD(P)(+)] (EC 1.1.1.94); glycerol-3-phosphate dehydrogenase (NAD(+)) (EC 1.1.1.8). Genes: gpsA (TheveDRAFT_1530, H0UPT9)
  sn-glycerol 3-phosphate + NAD(+) = dihydroxyacetone phosphate + NADH + H(+) [RHEA:11092]
  sn-glycerol 3-phosphate + NADP(+) = dihydroxyacetone phosphate + NADPH + H(+) [RHEA:11096]
